A KEGG organism pathway
Organism: Dyella sp. GSA-30 (Prokaryotes > Bacteria > other Gammaproteobacteria > Dyella)
Projected from a reference pathway through KEGG orthologs, so not all of it need apply to this organism.

Reaction sequence 1
(1) Choline => Betaine aldehyde. Choline + Acceptor <=> Betaine aldehyde + Reduced acceptor (R01025, EC 1.1.99.1). Catalysed by choline dehydrogenase: betA (DYGSA30_44390).
(2) Betaine aldehyde => Betaine. Betaine aldehyde + NAD+ + H2O <=> Betaine + NADH + 2 H+ (R02565, EC 1.2.1.8). Catalysed by betaine-aldehyde dehydrogenase: betB (DYGSA30_44380). Alternatively: Betaine aldehyde + NADP+ + H2O <=> Betaine + NADPH + 2 H+ (R02566, EC 1.2.1.8). Catalysed by betaine-aldehyde dehydrogenase: betB.

Reaction sequence 2
(1) L-Serine + L-Homocysteine => L-Cystathionine. L-Serine + L-Homocysteine <=> L-Cystathionine + H2O (R01290, EC 4.2.1.22). Catalysed by cystathionine beta-synthase: cysB_1 (DYGSA30_16400).
(2) L-Cystathionine => L-Cysteine. L-Cystathionine + H2O <=> L-Cysteine + Ammonia + 2-Oxobutanoate (R01001, EC 4.4.1.1). Catalysed by cystathionine gamma-lyase: metB_1 (DYGSA30_16500).

Reaction sequence 3 (genes listed for only part of it)
(1) L-Methionine => S-Adenosyl-L-methionine. Orthophosphate + Diphosphate + S-Adenosyl-L-methionine <=> ATP + L-Methionine + H2O (R00177, EC 2.5.1.6). Catalysed by S-adenosylmethionine synthetase: metK (DYGSA30_00300).
(2) S-Adenosyl-L-methionine => S-Adenosyl-L-homocysteine. Reaction R04858. No gene is listed for this step.
(3) S-Adenosyl-L-homocysteine => L-Homocysteine. S-Adenosyl-L-homocysteine + H2O <=> Adenosine + L-Homocysteine (R00192, EC 3.13.2.1). Catalysed by adenosylhomocysteinase: ahcY (DYGSA30_00430).
(4) L-Serine + L-Homocysteine => L-Cystathionine. Reaction R01290 (cysB_1), as in step 1 of reaction sequence 2.

Reaction sequence 4 (genes listed for only part of it)
(1) Tetrahydrofolate <=> 5,10-Methylenetetrahydrofolate. 5,10-Methylenetetrahydrofolate + Glycine + H2O <=> Tetrahydrofolate + L-Serine (R00945, EC 2.1.2.1). Catalysed by glycine hydroxymethyltransferase: glyA_1 (DYGSA30_17620), glyA_2 (DYGSA30_30040).
(2) 5,10-Methylenetetrahydrofolate <=> 5,10-Methenyltetrahydrofolate. 5,10-Methylenetetrahydrofolate + NADP+ <=> 5,10-Methenyltetrahydrofolate + NADPH (R01220, EC 1.5.1.5). Catalysed by methylenetetrahydrofolate dehydrogenase (NADP+) / methenyltetrahydrofolate cyclohydrolase: folD (DYGSA30_34220).
(3) 5,10-Methenyltetrahydrofolate <=> 10-Formyltetrahydrofolate. 5,10-Methenyltetrahydrofolate + H2O <=> 10-Formyltetrahydrofolate + H+ (R01655, EC 3.5.4.9). Catalysed by methylenetetrahydrofolate dehydrogenase (NADP+) / methenyltetrahydrofolate cyclohydrolase: folD.
(4) 10-Formyltetrahydrofolate <=> Tetrahydrofolate. Reaction R00943. No gene is listed for this step.

Further reactions
- 5-Methyltetrahydrofolate <=> Tetrahydrofolate. 5-Methyltetrahydrofolate + L-Homocysteine <=> Tetrahydrofolate + L-Methionine (R00946, EC 2.1.1.13). Catalysed by 5-methyltetrahydrofolate--homocysteine methyltransferase: metH2 (DYGSA30_24970), metH1 (DYGSA30_24980).
- Tetrahydrofolate <=> 5,10-Methylenetetrahydrofolate. [Protein]-S8-aminomethyldihydrolipoyllysine + Tetrahydrofolate <=> Dihydrolipoylprotein + 5,10-Methylenetetrahydrofolate + Ammonia (R04125, EC 2.1.2.10). Catalysed by glycine cleavage system T protein (aminomethyltransferase): gcvT (DYGSA30_16820).
- 5,10-Methylenetetrahydrofolate <=> Dihydrofolate. dUMP + 5,10-Methylenetetrahydrofolate <=> Dihydrofolate + dTMP (R02101, EC 2.1.1.45). Catalysed by thymidylate synthase: thyA (DYGSA30_18920).
- Dihydrofolate <=> Tetrahydrofolate. Tetrahydrofolate + NAD+ <=> Dihydrofolate + NADH + H+ (R00936, EC 1.5.1.3). Catalysed by dihydrofolate reductase: folA (DYGSA30_18930).
- Dihydrofolate <=> Tetrahydrofolate. Tetrahydrofolate + NADP+ <=> Dihydrofolate + NADPH + H+ (R00939, EC 1.5.1.3). Catalysed by dihydrofolate reductase: folA.
- 5,10-Methylenetetrahydrofolate => 5-Methyltetrahydrofolate. 5-Methyltetrahydrofolate + NAD+ <=> 5,10-Methylenetetrahydrofolate + NADH + H+ (R07168, EC 1.5.1.54). Catalysed by methylenetetrahydrofolate reductase (NADH): metF (DYGSA30_00440).
- 5,10-Methenyltetrahydrofolate => Folinic acid. Folinic acid <=> 5,10-Methenyltetrahydrofolate + H2O (R02300, EC 2.1.2.10). Catalysed by glycine cleavage system T protein (aminomethyltransferase): gcvT.
- Folinic acid => 5,10-Methenyltetrahydrofolate. ATP + Folinic acid + H+ <=> ADP + Orthophosphate + 5,10-Methenyltetrahydrofolate (R02301, EC 6.3.3.2). Catalysed by 5-formyltetrahydrofolate cyclo-ligase: DYGSA30_01520.
- 5,10-Methenyltetrahydrofolate => Tetrahydrofolate. 5'-Phosphoribosylglycinamide + 5,10-Methenyltetrahydrofolate + H2O <=> 5'-Phosphoribosyl-N-formylglycinamide + Tetrahydrofolate (R04326, EC 2.1.2.2). Catalysed by phosphoribosylglycinamide formyltransferase 1: purN (DYGSA30_44550).
- 10-Formyltetrahydrofolate <=> Tetrahydrofolate. 10-Formyltetrahydrofolate + 5'-Phosphoribosylglycinamide <=> Tetrahydrofolate + 5'-Phosphoribosyl-N-formylglycinamide (R04325, EC 2.1.2.2). Catalysed by phosphoribosylglycinamide formyltransferase 1: purN.
- 10-Formyltetrahydrofolate <=> Tetrahydrofolate. 10-Formyltetrahydrofolate + 1-(5'-Phosphoribosyl)-5-amino-4-imidazolecarboxamide <=> Tetrahydrofolate + 1-(5'-Phosphoribosyl)-5-formamido-4-imidazolecarboxamide (R04560, EC 2.1.2.3). Catalysed by phosphoribosylaminoimidazolecarboxamide formyltransferase / IMP cyclohydrolase: purH (DYGSA30_13280).
- Folate => Tetrahydrofolate. Tetrahydrofolate + 2 NAD+ <=> Folate + 2 NADH + 2 H+ (R00937, EC 1.5.1.3). Catalysed by dihydrofolate reductase: folA.
- Folate => Tetrahydrofolate. Tetrahydrofolate + 2 NADP+ <=> Folate + 2 NADPH + 2 H+ (R00940, EC 1.5.1.3). Catalysed by dihydrofolate reductase: folA.
- Folate <=> Dihydrofolate. Dihydrofolate + NAD+ <=> Folate + NADH + H+ (R02235, EC 1.5.1.3). Catalysed by dihydrofolate reductase: folA.
- Folate <=> Dihydrofolate. Dihydrofolate + NADP+ <=> Folate + NADPH + H+ (R02236, EC 1.5.1.3). Catalysed by dihydrofolate reductase: folA.

Other genes on the map
- gcvP (DYGSA30_22510): (GenBank) glycine dehydrogenase (decarboxylating) [K00281; EC 1.4.4.2]
- lpdA (DYGSA30_01740): (GenBank) dihydrolipoyl dehydrogenase [K00382; EC 1.8.1.4]
- ldp (DYGSA30_27480): (GenBank) dihydrolipoyl dehydrogenase [K00382; EC 1.8.1.4]
- gcvH (DYGSA30_16830): (GenBank) glycine cleavage system H protein [K02437]

Name of this pathway: One carbon pool by folate - Dyella sp. GSA-30
KEGG pathway dyg00670
Class: Metabolism > Metabolism of cofactors and vitamins

Modules complete in this genome
- Tetrahydrofolate biosynthesis, GTP => THF (M00126)
- Cysteine biosynthesis, homocysteine + serine => cysteine (M00338)
- Betaine biosynthesis, choline => betaine (M00555)
- Glycine cleavage system (M00621)
